Nitrotoluene degradation - Vibrio tarriae
KEGG pathway vti00633
Organism: Vibrio tarriae (Prokaryotes > Bacteria > other Gammaproteobacteria > Vibrio)
Projected from a reference pathway through KEGG orthologs, so not all of it need apply to this organism.
Only part of this genome's gene assignments is listed here.
Class: Metabolism > Xenobiotics biodegradation and metabolism

Reactions
* Trinitrotoluene => 4-Hydroxylamino-2,6-dinitrotoluene. Trinitrotoluene + 2 NADPH + 2 H+ <=> 4-Hydroxylamino-2,6-dinitrotoluene + 2 NADP+ + H2O (R08014, EC 1.-.-.-). Catalysed by nitroreductase / dihydropteridine reductase: CEQ48_00355.
* Trinitrotoluene => 4-Hydroxylamino-2,6-dinitrotoluene. Trinitrotoluene + 2 NADH + 2 H+ <=> 4-Hydroxylamino-2,6-dinitrotoluene + 2 NAD+ + H2O (R08017, EC 1.-.-.-). Catalysed by nitroreductase / dihydropteridine reductase: CEQ48_00355.
* Trinitrotoluene => 2-Hydroxylamino-4,6-dinitrotoluene. Trinitrotoluene + 2 NADH + 2 H+ <=> 2-Hydroxylamino-4,6-dinitrotoluene + 2 NAD+ + H2O (R08042, EC 1.-.-.-). Catalysed by nitroreductase / dihydropteridine reductase: CEQ48_00355.
